cysteine biosynthesis I

Organism: Streptococcus pneumoniae TIGR4
Source: SPNE170187Cyc 17.0 (computationally predicted pathway/genome database)

Reactions in order:
1. L-serine + acetyl-CoA => O-acetyl-L-serine + coenzyme A (EC 2.3.1.30; SERINE-O-ACETTRAN-RXN)
   enzyme: serine acetyltransferase, encoded by SP_0589; located in cytoplasm
2. O-acetyl-L-serine + hydrogen sulfide => H+ + L-cysteine + acetate (EC 2.5.1.47; ACSERLY-RXN)
   enzyme: cysteine synthase, encoded by SP_2210; located in cytoplasm

Genes (2): SP_0589, SP_2210

Identifier: CYSTSYN-PWY
Pathway class: Cysteine Biosynthesis
Evidence: computational
